Protein ubiquitination in Pyrenophora teres f. teres 0-1

Class: Protein modification. Proteins placed by automatic annotation (unreviewed entries).

Other members. Genes: PTT_03428 (E3RDZ0), PTT_06702 (E3RG13), PTT_06761 (E3RG63), PTT_07876 (E3RIK3), PTT_09969 (E3RN21), PTT_10197 (E3RNP2), PTT_11143 (E3RQV3), PTT_14660 (E3RYM2), PTT_14923 (E3RZ71), PTT_15041 (E3RZG4), PTT_15394 (E3S047), PTT_15732 (E3S0U6), PTT_16968 (E3S3D4), PTT_18813 (E3S7K7), PTT_19275 (E3S8I7), PTT_19350 (E3S8M9), PTT_19992 (E3SA71), PTT_20324 (E3SAU8)
